# Solute transport > channels > mechanosensitive cation channel (MCA)

Organism: Salvia bowleyana
Source: MapMan bin assignment (PLAZA 5.0)

Genes assigned to this bin (2):
- SalBow3G2485
- SalBow3G4638

Identifier: 24.3.6
Parent bin: Solute transport > channels
